Organism: Probosciger aterrimus. Proteins placed by automatic annotation (unreviewed entries).

Sub-pathway: FAD from FMN
Step 1 of 1: FAD synthase (EC 2.7.7.2). Genes: Flad1 (PROATE_R10494, A0A7K5FRW3)
  FMN + ATP + H(+) = FAD + diphosphate [RHEA:17237]

Pathway: FAD biosynthesis (cofactor biosynthesis) in Probosciger aterrimus.
